Myo-inositol degradation into acetyl-CoA in Bacillus gobiensis

Class: Polyol metabolism. Proteins placed by automatic annotation (unreviewed entries).

Sub-pathway: acetyl-CoA from myo-inositol
Step 1 of 7: inositol 2-dehydrogenase (EC 1.1.1.18); D-chiro-inositol 1-dehydrogenase (EC 1.1.1.369). Genes: iolG (AM592_20070, A0A0M5JJN5)
  myo-inositol + NAD(+) = scyllo-inosose + NADH + H(+) [RHEA:16949]
  1D-chiro-inositol + NAD(+) = scyllo-inosine + NADH + H(+) [RHEA:25832]
Step 2 of 7: myo-inosose-2 dehydratase (EC 4.2.1.44). Genes: iolE (AM592_20060, A0A0M4FXB6)
  scyllo-inosose = 3D-3,5/4-trihydroxycyclohexane-1,2-dione + H2O [RHEA:14065]
Step 3 of 7: 3D-(3,5/4)-trihydroxycyclohexane-1,2-dione acylhydrolase (decyclizing) (EC 3.7.1.22). Genes: iolD (AM592_20055, A0A0M4FMI7)
  3D-3,5/4-trihydroxycyclohexane-1,2-dione + H2O = 5-deoxy-D-glucuronate + H(+) [RHEA:25836]
Step 4 of 7: 5-deoxy-glucuronate isomerase (EC 5.3.1.30). Genes: iolB (AM592_20045, A0A0M4GCB4)
  5-deoxy-D-glucuronate = 5-dehydro-2-deoxy-D-gluconate [RHEA:25840]
Step 5 of 7: 5-dehydro-2-deoxygluconokinase (EC 2.7.1.92). Genes: iolC (AM592_20050, A0A0M3RAP6)
  5-dehydro-2-deoxy-D-gluconate + ATP = 6-phospho-5-dehydro-2-deoxy-D-gluconate + ADP + H(+) [RHEA:13497]
Step 7 of 7: methylmalonate-semialdehyde dehydrogenase (CoA acylating) (EC 1.2.1.27). Genes: iolA (AM592_20040, A0A0M3RB48)
  3-oxopropanoate + NAD(+) + CoA + H2O = hydrogencarbonate + acetyl-CoA + NADH + H(+) [RHEA:76615]
  2-methyl-3-oxopropanoate + NAD(+) + CoA + H2O = propanoyl-CoA + hydrogencarbonate + NADH + H(+) [RHEA:20804]
